L-leucine biosynthesis in Niabella drilacis

Class: Amino-acid biosynthesis. Proteins placed by automatic annotation (unreviewed entries).

Sub-pathway: L-leucine from 3-methyl-2-oxobutanoate
Step 2 of 4: 3-isopropylmalate dehydratase (EC 4.2.1.33). Genes: SAMN04487894_101317 (A0A1G6IST9), SAMN04487894_101320 (A0A1G6IV73)
  (2R,3S)-3-isopropylmalate = (2S)-2-isopropylmalate [RHEA:32287]
Step 3 of 4: 3-isopropylmalate dehydrogenase (EC 1.1.1.85). Genes: leuB (SAMN04487894_101312, A0A1G6IU54)
  (2R,3S)-3-isopropylmalate + NAD(+) = 4-methyl-2-oxopentanoate + CO2 + NADH [RHEA:32271]
Step 4 of 4: branched-chain-amino-acid transaminase (EC 2.6.1.42). Genes: SAMN04487894_10183 (A0A1G6I451)
  L-valine + 2-oxoglutarate = 3-methyl-2-oxobutanoate + L-glutamate [RHEA:24813]
  L-isoleucine + 2-oxoglutarate = (S)-3-methyl-2-oxopentanoate + L-glutamate [RHEA:24801]
  L-leucine + 2-oxoglutarate = 4-methyl-2-oxopentanoate + L-glutamate [RHEA:18321]
